# Ghrl
Organism: Mus musculus (translated from human by orthology)
Evidence: text mining, prediction, high-throughput screens or automatic expansion of pathway diagrams; not curated as such by hand
Identifier: Q9EQX0
Protein name: Appetite-regulating hormone

Text-mined or predicted regulation:
- Nkx2-2 induces transcription of Ghrl [ExTRI; PMID 17355210, 19965928, 21856296]
- Arx (Homeobox protein ARX) induces transcription of Ghrl [ExTRI; PMID 21856296]
- Isl1 (Insulin gene enhancer protein ISL-1) induces transcription of Ghrl [ExTRI; PMID 17355210]
- Neurod1 (Neurogenic differentiation factor 1) induces transcription of Ghrl [ExTRI; PMID 17355210]
- Pou1f1 (Pituitary-specific positive transcription factor 1) induces transcription of Ghrl [ExTRI; PMID 18602461]
- Transcription factors without a cited paper, each regulates transcription of Ghrl: Ebf1, Nfkb1 [ENCODE-proximal]; Usf2 [RegNetwork, TRED, DoRothEA confidence D]